Ribosome 30S subunit in Candidatus Nanogingivalaceae bacterium

Genome GCA_015257785.3 (Other_Bacteria); 20 of 21 orthologous groups present.

- RpsA, Ribosomal protein S1 (COG0539): HXK95_000640 (QWB91706.1, 355 aa)
- RpsB, Ribosomal protein S2 (COG0052): HXK95_000865 (QWB91748.1, 230 aa)
- RpsC, Ribosomal protein S3 (COG0092): HXK95_001780 (QWB91293.1, 211 aa)
- RpsD, Ribosomal protein S4 or related protein (COG0522): HXK95_002155 (QWB91367.1, 205 aa)
- RpsE, Ribosomal protein S5 (COG0098): HXK95_001685 (QWB91906.1, 196 aa)
- RpsF, Ribosomal protein S6 (COG0360): HXK95_000345 (QWB91659.1, 103 aa)
- RpsG, Ribosomal protein S7 (COG0049): HXK95_002035 (QWB91343.1, 159 aa)
- RpsH, Ribosomal protein S8 (COG0096): HXK95_001745 (QWB91287.1, 133 aa)
- RpsI, Ribosomal protein S9 (COG0103): HXK95_002135 (QWB91363.1, 132 aa)
- RpsJ, Ribosomal protein S10 (COG0051): HXK95_001870 (QWB91311.1, 104 aa)
- RpsK, Ribosomal protein S11 (COG0100): HXK95_002160 (QWB91368.1, 128 aa)
- RpsL, Ribosomal protein S12 (COG0048): HXK95_002040 (QWB91344.1, 136 aa)
- RpsM, Ribosomal protein S13 (COG0099): HXK95_002165 (QWB91369.1, 128 aa)
- RpsN, Ribosomal protein S14 (COG0199): HXK95_001750 (QWB91288.1, 89 aa)
- RpsO, Ribosomal protein S15P/S13E (COG0184): HXK95_000240 (QWB91639.2, 88 aa)
- RpsP, Ribosomal protein S16 (COG0228): HXK95_002515 (QWB91432.1, 112 aa)
- RpsQ, Ribosomal protein S17 (COG0186): HXK95_001770 (QWB91292.1, 89 aa)
- RpsR, Ribosomal protein S18 (COG0238): HXK95_000355 (QWB91661.1, 66 aa)
- RpsS, Ribosomal protein S19 (COG0185): HXK95_001790 (QWB91295.1, 88 aa)
- RpsT, Ribosomal protein S20 (COG0268): HXK95_000270 (QWB91645.1, 84 aa)
Not found in this genome: RpsU (COG0828)
